Lipopolysaccharide Biosynthesis / Recycling in Polymorphum gilvum SL003B 26A1
Subsystem of EMBL GEMs Polymorphum gilvum SL003B 26A1, a genome-scale metabolic model of Polymorphum gilvum SL003B 26A1. It holds 15 reactions and 13 genes.
The model file names no subsystems; reactions are grouped by the subsystem or pathway that their identifiers have in BiGG, VMH, KEGG or MetaCyc, so a group may be only a fragment of its pathway.

1. 3-deoxy -D-manno-octulosonic -acid 8-phosphate synthase, EC 2.5.1.55
   D-Arabinose 5-phosphate + H2O + Phosphoenolpyruvate -> 3-Deoxy-D-manno-octulosonate 8-phosphate + Phosphate  (cytosol)
   Genes: WP_013652973.1

2. 3-deoxy-manno-octulosonate-8-phosphatase, EC 3.1.3.45
   H2O + 3-Deoxy-D-manno-octulosonate 8-phosphate -> 3-Deoxy-D-manno-2-octulosonate + Phosphate  (cytosol)

3. 3-deoxy-manno-octulosonate cytidylyltransferase, EC 2.7.7.38
   CTP + 3-Deoxy-D-manno-2-octulosonate -> CMP-3-deoxy-D-manno-octulosonate + Diphosphate  (cytosol)
   Genes: WP_049792630.1

4. 3-deoxy-D-manno-octulosonic acid transferase, EC 2.4.99.12
   CMP-3-deoxy-D-manno-octulosonate + 2,3,2'3'-Tetrakis(beta-hydroxymyristoyl)-D-glucosaminyl-1,6-beta-D-glucosamine 1,4'-bisphosphate -> CMP + H+ + KDO-lipid IV(A)  (cytosol)
   Genes: WP_013654140.1

5. 3-deoxy-D-manno-octulosonic acid transferase, EC 2.4.99.13
   CMP-3-deoxy-D-manno-octulosonate + KDO-lipid IV(A) -> CMP + H+ + KDO(2)-lipid IV(A)  (cytosol)
   Genes: WP_013654140.1

6. Endotoxin Synthesis (lauroyl transferase), EC 2.3.1.241
   Dodecanoyl-ACP (n-C12:0ACP) + KDO(2)-lipid IV(A) -> Acyl carrier protein + KDO(2)-lipid IV(A) with laurate  (cytosol)
   Genes: WP_013652983.1

7. UDP-N-acetylglucosamine acyltransferase, EC 2.3.1.129
   (R)-3-Hydroxytetradecanoyl-[acyl-carrier protein] + UDP-N-acetyl-D-glucosamine <-> Acyl carrier protein + UDP-3-O-(3-hydroxytetradecanoyl)-N-acetylglucosamine  (cytosol)
   Genes: WP_013652847.1 or (WP_013652847.1 and WP_013653143.1)

8. UDP-3-O-acetylglucosamine deacetylase, EC 3.5.1.108
   H2O + UDP-3-O-(3-hydroxytetradecanoyl)-N-acetylglucosamine -> Acetate + UDP-3-O-(3-hydroxytetradecanoyl)-D-glucosamine  (cytosol)
   Genes: WP_013652099.1

9. UDP-3-O-(3-hydroxymyristoyl)glucosamine acyltransferase, EC 2.3.1.191
   (R)-3-Hydroxytetradecanoyl-[acyl-carrier protein] + UDP-3-O-(3-hydroxytetradecanoyl)-D-glucosamine -> Acyl carrier protein + H+ + UDP-2,3-bis(3-hydroxytetradecanoyl)glucosamine  (cytosol)
   Genes: WP_013652845.1

10. Lipid A disaccaride synthase, EC 2.4.1.182
   2,3-Bis(3-hydroxytetradecanoyl)-beta-D-glucosaminyl 1-phosphate + UDP-2,3-bis(3-hydroxytetradecanoyl)glucosamine -> H+ + Lipid A Disaccharide + UDP  (cytosol)
   Genes: WP_013652849.1

11. Tetraacyldisaccharide 4'kinase, EC 2.7.1.130
   ATP + Lipid A Disaccharide -> ADP + H+ + 2,3,2'3'-Tetrakis(beta-hydroxymyristoyl)-D-glucosaminyl-1,6-beta-D-glucosamine 1,4'-bisphosphate  (cytosol)
   Genes: WP_013654139.1

12. UDP-sugar hydrolase, EC 3.6.1.54
   H2O + UDP-2,3-bis(3-hydroxytetradecanoyl)glucosamine -> 2 H+ + 2,3-Bis(3-hydroxytetradecanoyl)-beta-D-glucosaminyl 1-phosphate + UMP  (cytosol)
   Genes: WP_013652230.1

13. Endotoxin Synthesis (myristoyl transferase), EC 2.3.1.243
   KDO(2)-lipid IV(A) with laurate + Myristoyl-ACP (n-C14:0ACP) -> Acyl carrier protein + KDO(2)-lipid (A)  (cytosol)

14. Lipid A transport via ABC system (periplasm)
   ATP [cytosol] + H2O [cytosol] + KDO(2)-lipid (A) [cytosol] -> ADP [cytosol] + H+ [cytosol] + Phosphate [cytosol] + KDO(2)-lipid (A) [periplasm]
   Genes: WP_013651638.1 or WP_013653115.1

15. Lipid A transport via ABC system (periplasm to extracellular)
   ATP [cytosol] + H2O [cytosol] + KDO(2)-lipid (A) [periplasm] -> ADP [cytosol] + H+ [cytosol] + Phosphate [cytosol] + KDO(2)-lipid (A) [extracellular space]

Genes: WP_013652983.1, WP_049792630.1, WP_013652973.1, WP_013651638.1, WP_013653115.1, WP_013652849.1, WP_013654140.1, WP_013654139.1, WP_013652845.1, WP_013652847.1, WP_013653143.1, WP_013652099.1, WP_013652230.1